EMBL GEMs Clostridium cylindrosporum DSM 605, a genome-scale metabolic model of Clostridium cylindrosporum DSM 605: subsystems with one or two reactions
The model file names no subsystems; reactions are grouped by the subsystem or pathway that their identifiers have in BiGG, VMH, KEGG or MetaCyc, so a group may be only a fragment of its pathway.

Tyrosine metabolism
- 5-Carboxymethyl-2-hydroxymuconate => 5-Carboxy-2-oxohept-3-enedioate in the cytosol. 5 carboxymethyl 2 hydroxymuconate delta isomerase (EC 5.3.3.10), no gene assigned.
- 2-Hydroxyhepta-2-4-dienedioate <=> 2-Oxohept-3-ene-1,7-dioate in the cytosol. 2-hydroxyhepta-2,4-diene-1,7-dioate isomerase, encoded by WP_048571501.1.

Aminosugars metabolism
- N-Acetyl-D-glucosamine 6-phosphate <=> N-Acetyl-D-glucosamine 1-phosphate in the cytosol. Phosphoacetylglucosamine mutase (EC 5.4.2.3), no gene assigned.

Vitamins & Cofactor Biosynthesis
- Acyl carrier protein + H2O => Apoprotein + H+ + Pantetheine 4'-phosphate in the cytosol. [acyl-carrier-protein] phosphodiesterase (EC 3.1.4.14), encoded by WP_048569984.1 or WP_048571382.1.

Nucleotides
- DAMP + DATP <=> 2 DADP in the cytosol. Adenylate kinase (d form), encoded by WP_048571588.1.

Thiamine metabolism
- 5-amino-1-(5-phospho-D-ribosyl)imidazole + 2 H+ => 4-Amino-5-hydroxymethyl-2-methylpyrimidine + Glycolaldehyde + Phosphate in the cytosol. 4 amino 5 hydroxymethyl 2 methylpyrimidine synthetase, no gene assigned.
- H2O + Thiamin => 4-Amino-5-hydroxymethyl-2-methylpyrimidine + 4-Methyl-5-(2-hydroxyethyl)-thiazole + H+ in the cytosol. Thiaminase (EC 3.5.99.2), encoded by WP_048570657.1.

IMP Biosynthesis
- 5-amino-1-(5-phospho-D-ribosyl)imidazole + CO2 <=> 5-amino-1-(5-phospho-D-ribosyl)imidazole-4-carboxylate + H+ in the cytosol. Phosphoribosylaminoimidazole carboxylase (EC 4.1.1.21), no gene assigned.

Tryptophan metabolism
- H2O + NAD+ + Indole 3 acetaldehyde => 2 H+ + NADH + Indole 3 acetate in the cytosol. Aldehyde dehydrogenase (indole-3-acetaldehyde, NAD) (EC 1.2.1.3), encoded by WP_048571521.1.
- 2-Oxoglutarate + L-Tryptophan <=> L-Glutamate + Indolepyruvate in the cytosol. Tryptophan transaminase (EC 2.6.1.27), encoded by WP_048570699.1 or WP_048571277.1.

Carbohydrates and related molecules
- H2O + NAD+ + Aminoacetaldehyde => Glycine + H+ + NADH in the cytosol. Aldehyde dehydrogenase  aminoacetaldehyde  NAD, no gene assigned.

Purine metabolism
- Allantoin [extracellular space] + H+ [extracellular space] <=> Allantoin [cytosol] + H+ [cytosol]. Allantoin transport in via proton symport, no gene assigned.
- ATP + IDP => ADP + ITP in the cytosol. Nucleoside diphosphate kinase  ATPIDP (EC 2.7.4.6), encoded by WP_048571468.1.

Phenylalanine, tyrosine and tryptophan biosynthesis
- Chorismate + Ammonium => Anthranilate + H+ + H2O + Pyruvate in the cytosol. Anthranilate synthase 2 (EC 4.1.3.27), encoded by WP_048571322.1 and WP_048571621.1.

ATP-driven transport
- ATP [cytosol] + H2O [cytosol] + L-Arginine [extracellular space] => ADP [cytosol] + L-Arginine [cytosol] + H+ [cytosol] + Phosphate [cytosol]. L-arginine transport via ABC system (EC 3.6.3.21), encoded by WP_048569212.1 and WP_048569214.1 and WP_048571504.1.

Alanine, aspartate and glutamate metabolism
- L-Aspartate + H+ => L-Alanine + CO2 in the cytosol. Aspartate 4-decarboxylase (EC 4.1.1.12), encoded by WP_048571439.1.

Alternate Carbon and Nitrogen source, Amines and Polyamines Metabolism
- Betaine aldehyde + H2O + NADP+ => Glycine betaine + 2 H+ + NADPH in the cytosol. Betaine-aldehyde dehydrogenase (EC 1.2.1.8), no gene assigned.
- H2O + Choline sulfate => Choline + H+ + Sulfate in the cytosol. CHOLINE-SULFATASE-RXN (EC 3.1.6.6), encoded by WP_048571293.1.

Coenzymes and prosthetic groups
- Dethiobiotin + 2 Sulfur => Biotin + H+ + Hydrogen sulfide in the cytosol. Biotin synthase (EC 2.8.1.6), encoded by WP_048571377.1.

Oxidative Phosphorylation
- ATP [cytosol] + H2O [cytosol] + Calcium [extracellular space] => ADP [cytosol] + Calcium [cytosol] + H+ [cytosol] + Phosphate [cytosol]. Calcium transport via ABC system (EC 3.6.3.8), encoded by WP_048569246.1.
- H+ + NADPH + Oxidized thioredoxin => NADP+ + Reduced thioredoxin in the cytosol. Thioredoxin reductase (NADPH) (EC 1.8.1.9), encoded by WP_048569122.1 or WP_048570602.1 or WP_048571483.1.

Other Amino Acid Metabolism
- Choline + NAD+ => Betaine aldehyde + H+ + NADH in the cytosol. Choline dehydrogenase (EC 1.1.1.1), encoded by WP_048570470.1.
- D-Alanine + H2O + O2 => Hydrogen peroxide + Ammonium + Pyruvate in the cytosol. D amino acid oxidase (EC 1.4.3.3), encoded by WP_048569416.1.

Other function
- Choline + FAD => Betaine aldehyde + FADH2 in the cytosol. Choline dehydrogenase  FAD dependent (EC 1.1.99.1), encoded by WP_048570470.1.

cyanophycin metabolism
- 2 H2O + Cyanophycin (multi-Larginyl-poli [L--aspartic acid]) polimer (n+2) => L-Arginine + L-Aspartate + Cyanophycin (multi-Larginyl-poli [L--aspartic acid]) polimer (n) in the cytosol. Cyanophycinase, encoded by WP_048569559.1.
- L-Arginine + L-Aspartate + 2 ATP + Cyanophycin (multi-Larginyl-poli [L--aspartic acid]) polimer (n) => 2 ADP + 2 H+ + 2 Phosphate + Cyanophycin (multi-Larginyl-poli [L--aspartic acid]) polimer (n+2) in the cytosol. Cyanophycin sinthetase, encoded by WP_048569558.1.

Folate biosynthesis
- Dihydroneopterin => Glycolaldehyde + 2 Amino 4 hydroxy 6 hydroxymethyl 7 8 dihydropteridine in the cytosol. Dihydroneopterin aldolase, encoded by WP_048571294.1.

Riboflavin metabolism
- GTP + 3 H2O => Formate + 2 H+ + Diphosphate + 2 5 Diamino 6 hydroxy 4 5 phosphoribosylamino pyrimidine in the cytosol. GTP cyclohydrolase II, encoded by WP_048571395.1.
- H+ + H2O + 2 5 Diamino 6 hydroxy 4 5 phosphoribosylamino pyrimidine => 5-Amino-6-(5'-phosphoribosylamino)uracil + Ammonium in the cytosol. Diaminohydroxyphosphoribosylaminopyrimidine deaminase, encoded by WP_048571397.1.

Fatty Acid Metabolism
- ATP + 9 CoA + 7 FAD + 8 H2O + 8 NAD+ + Octadecenoate (n-C18:1) => 9 Acetyl-CoA + AMP + 7 FADH2 + 8 H+ + 8 NADH + Diphosphate in the cytosol. FAO10, no gene assigned.
- ATP + 9 CoA + 8 FAD + 8 H2O + 8 NAD+ + Octadecanoate (n-C18:0) => 9 Acetyl-CoA + AMP + 8 FADH2 + 8 H+ + 8 NADH + Diphosphate in the cytosol. Fatty acid oxidation (octadecanoate), no gene assigned.

Wood Ljungadhl Pathway
- CO2 + H+ + Ferredoxin (reduced form 4:2) => Formate + Ferredoxin (oxidized form 4:2) in the cytosol. Formate Dehydrogenase(Ferredoxin dependent), encoded by WP_048570227.1 or WP_082141732.1.

Phosphate and sulfur
- O2 + Taurine + Flavin mononucleotide reduced => FMN + H+ + H2O + Sulfite + Aminoacetaldehyde in the cytosol. FMN dependent monooxygenase  taurine, no gene assigned.

Membrane bioenergetics
- FMN + H+ + NADPH => NADP+ + Flavin mononucleotide reduced in the cytosol. FMN reductase  NADPH dependent, encoded by WP_048570570.1.

Glycine, serine and threonine metabolism
- Glycine + H+ + Lipoylprotein => CO2 + S Aminomethyldihydrolipoylprotein in the cytosol. Glycine-cleavage complex (EC 1.4.4.2), no gene assigned.

One carbon pool by folate
- 5,6,7,8-Tetrahydrofolate + S Aminomethyldihydrolipoylprotein => 5,10-Methylenetetrahydrofolate + Ammonium + Dihydrolipolprotein in the cytosol. Glycine cleavage complex (EC 2.1.2.10), encoded by WP_048571328.1.

Galactose metabolism
- H2O + Tryptophanyl-beta-D-glucuronide => D-Glucuronate + H+ + L-Tryptophan in the cytosol. Beta-glucuronidase (tryptophanyl), no gene assigned.
- L-Tryptophan + UDP-D-glucuronate <=> UDP + Tryptophanyl-beta-D-glucuronide in the cytosol. Glucuronosyltransferase (tryptophanyl), no gene assigned.

Glutamate metabolism
- ATP + L-Glutamate + Ammonium => ADP + L-Glutamine + H+ + Phosphate in the cytosol. Glutamine synthetase (EC 6.3.1.2), encoded by WP_048570423.1 or WP_048571561.1.
- L-Glutamate + H2O + NADP+ <=> 2-Oxoglutarate + H+ + NADPH + Ammonium in the cytosol. Glutamate dehydrogenase (NADP) (EC 1.4.1.4), encoded by WP_048570166.1.

Glycerolipid metabolism
- D-Glyceraldehyde + H2O + NAD+ => (R)-Glycerate + 2 H+ + NADH in the cytosol. D-Glyceraldehyde dehydrogenase (EC 1.2.1.3), encoded by WP_048571521.1.

Glyoxylate Metabolism
- ATP + (R)-Glycerate => 3-Phospho-D-glycerate + ADP + H+ in the cytosol. Glycerate kinase (EC 2.7.1.31), no gene assigned.

Glyoxylate and dicarboxylate metabolism
- Glycine + H2O + O2 => Glyoxylate + Hydrogen peroxide + Ammonium in the cytosol. Glycine oxidase (EC 1.4.3.19, 1.4.3.3), encoded by WP_048569416.1.

Calvin cycle/Pentose phosphate pathway
- (R)-S-Lactoylglutathione <=> Reduced glutathione + Methylglyoxal in the cytosol. Glyoxalase I; Ni-dependent (EC 4.4.1.5), encoded by WP_048570319.1.

Nitrite metabolism
- 2 H+ + NADH + Hydroxylamine => H2O + NAD+ + Ammonium in the cytosol. Hydroxylamine reductase (EC 1.7.99.1), encoded by WP_048571374.1 or WP_048571387.1.
- Nitrate + Reduced thioredoxin => H2O + Nitrite + Oxidized thioredoxin in the cytosol. NTRARz, encoded by WP_048571551.1.

Butanoate metabolism
- CO2 + H2O <=> H+ + Bicarbonate in the cytosol. HCO3 equilibration reaction (EC 4.2.1.1), encoded by WP_048570379.1 or WP_048570559.1 (can also be spontaneous).

Central Metabolism
- Myo-Inositol + NAD+ => H+ + NADH + 2-Inosose in the cytosol. Inositol 2-dehydrogenase (EC 1.1.1.18), encoded by WP_048569821.1.
- ATP + Phosphate + Pyruvate => AMP + H+ + Phosphoenolpyruvate + Diphosphate in the cytosol. Pyruvate,phosphate dikinase. (EC 2.7.9.1), encoded by WP_048571077.1.

Vitamins and Cofactor Biosynthesis
- 2-C-methyl-D-erythritol 2,4-cyclodiphosphate + H+ + Ferredoxin (reduced form 4:2) => 1-hydroxy-2-methyl-2-(E)-butenyl 4-diphosphate + H2O + Ferredoxin (oxidized form 4:2) in the cytosol. 2C-methyl-D-erythritol 2,4 cyclodiphosphate dehydratase, encoded by WP_048569449.1.
- FADH2 + H+ + 5,10-Methylenetetrahydrofolate => 5-Methyltetrahydrofolate + FAD in the cytosol. 5,10-methylenetetrahydrofolate reductase (FADH2) (EC 1.7.99.5), encoded by WP_048569259.1.

Nicotinate and nicotinamide metabolism
- H+ + Nicotinate + 5-Phospho-alpha-D-ribose 1-diphosphate => Nicotinate D-ribonucleotide + Diphosphate in the cytosol. NAPRTase (EC 2.4.2.11), encoded by WP_048569472.1.

Biomass and maintenance functions
- ATP + H2O => ADP + H+ + Phosphate in the cytosol. Nucleoside-triphosphatase (ATP) (EC 3.6.4.9), encoded by WP_048569470.1 or WP_048570893.1 or WP_048571058.1.
- ATP + H2O => ADP + H+ + Phosphate in the cytosol. ATP maintenance requirement (EC 3.6.1.15, 3.6.1.3, 3.6.1.5), spontaneous (no gene).

Nitrate Reduction Pathway
- 2 H+ + Nitrate + Ferredoxin (reduced form 4:2) => H2O + Nitrite + Ferredoxin (oxidized form 4:2) in the cytosol. Nitrate reductase (ferredoxin), encoded by WP_048570236.1 and WP_048570237.1 and WP_048570238.1.
- 5 H+ + Nitrite + 2 Ferredoxin (reduced form 4:2) => H2O + 2 Ferredoxin (oxidized form 4:2) + Hydroxylamine in the cytosol. Nitrite Reductase (hydroxylamine forming), encoded by WP_048569310.1 and WP_048569311.1 and WP_048569312.1.

Raffinose Metabolism
- H2O + Raffinose => D-Fructose + Melibiose in the cytosol. Raffinose hydrolyzing enzyme (EC 3.2.1.26), encoded by WP_048571334.1.

Glycogen and sucrose metabolism
- D-Fructose 6-phosphate + UDPglucose => H+ + Sucrose 6-phosphate + UDP in the cytosol. Sucrose phosphate synthase (EC 2.4.1.14), encoded by WP_048569563.1.

Oxidoreduction of electron transfer metabolites
- H+ + NADPH + Succinyl-CoA <=> CoA + NADP+ + Succinic semialdehyde in the cytosol. Succinyl-coA reductase (NADPH) (EC 1.2.1.76), no gene assigned.

FUM transport
- Succinate [cytosol] + Fumarate [extracellular space] <=> Fumarate [cytosol] + Succinate [extracellular space]. Succinate:fumarate antiporter, encoded by WP_082141817.1.

SUC transport
- ATP [cytosol] + H2O [cytosol] + Sucrose [extracellular space] => ADP [cytosol] + H+ [cytosol] + Phosphate [cytosol] + Sucrose [cytosol]. Sucrose transport in via ABC transport, no gene assigned.

Lipopolysaccharide biosynthesis
- DTDP-L-rhamnose + NADP+ <=> DTDP-4-dehydro-6-deoxy-L-mannose + H+ + NADPH in the cytosol. DTDP-4-dehydrorhamnose reductase (EC 1.1.1.133), encoded by WP_082141699.1.

Glycine, serine, alanine, and threonine metabolism
- L-Allo-threonine => Acetaldehyde + Glycine in the cytosol. L-allo-Threonine Aldolase (EC 4.1.2.5), encoded by WP_048570727.1.
- L-Threonine => Acetaldehyde + Glycine in the cytosol. Threonine aldolase (EC 4.1.2.5), encoded by WP_048570727.1.

Sulfur metabolism
- 2 Reduced glutathione + Thiosulfate <=> Oxidized glutathione + Hydrogen sulfide + Sulfite in the cytosol. Thiosulfate Reductase (EC 2.8.1.3), no gene assigned.

Aminosugar metabolism
- H2O + UDP-N-acetyl-D-glucosamine => N-Acetyl-D-mannosamine + H+ + UDP in the cytosol. UDP-N-acetyl-D-glucosamine 2-epimerase (Hydrolysis) (EC 5.1.3.7), encoded by WP_048569527.1.